MapMan bin: Protein modification > targeting peptide maturation > mitochondrion > targeting peptid degrading peptidase (PreP)
Species: Carica papaya
Database: MapMan bin assignment (PLAZA 5.0)
Identifier: 18.11.2.6
Parent bin: Protein modification > targeting peptide maturation > mitochondrion

Genes assigned to this bin (1):
- Cpa.g.sc62.29
